Organism: Gluconacetobacter liquefaciens. Proteins placed by automatic annotation (unreviewed entries).

Sub-pathway: L-homocysteine from O-succinyl-L-homoserine
Step 1 of 1. Genes: metZ (C7453_102517, A0A370GCL6)
  O-succinyl-L-homoserine + hydrogen sulfide = L-homocysteine + succinate [RHEA:27826]

Sub-pathway: L-homoserine from L-aspartate
Step 1 of 3: aspartate kinase (EC 2.7.2.4). Genes: C7453_10963 (A0A370FYL1)
  L-aspartate + ATP = 4-phospho-L-aspartate + ADP [RHEA:23776]
Step 2 of 3: aspartate-semialdehyde dehydrogenase (EC 1.2.1.11). Genes: asd (C7453_101339, A0A370G9P3)
  L-aspartate 4-semialdehyde + phosphate + NADP(+) = 4-phospho-L-aspartate + NADPH + H(+) [RHEA:24284]

Sub-pathway: L-methionine from L-homocysteine (MetH route)
Step 1 of 1: methionine synthase (EC 2.1.1.13). Genes: C7453_101359 (A0A370G9R6)
  (6S)-5-methyl-5,6,7,8-tetrahydrofolate + L-homocysteine = (6S)-5,6,7,8-tetrahydrofolate + L-methionine [RHEA:11172]

Sub-pathway: O-acetyl-L-homoserine from L-homoserine
Step 1 of 1: homoserine O-acetyltransferase (EC 2.3.1.31). Genes: metXA (C7453_11067, A0A370FZM6)
  L-homoserine + acetyl-CoA = O-acetyl-L-homoserine + CoA [RHEA:13701]

Not placed at a step:
Other members. Genes: C7453_1205 (A0A370FU88)

Pathway: L-methionine biosynthesis via de novo pathway (amino-acid biosynthesis) in Gluconacetobacter liquefaciens.
